# Vesicle trafficking > post-Golgi trafficking > vesicle tethering > RAB-GTPase membrane association > RAB-GTPase geranylgeranyltransferase (RGT) complex > accessory subunit

Organism: Oryza sativa ssp. japonica
Source: MapMan bin assignment (PLAZA 5.0)

Genes assigned to this bin (1):
- LOC4326267 (rab escort protein 1)

Identifier: 22.3.4.4.1.3
Parent bin: Vesicle trafficking > post-Golgi trafficking > vesicle tethering > RAB-GTPase membrane association > RAB-GTPase geranylgeranyltransferase (RGT) complex
